# Methane metabolism - Treponema pedis
KEGG pathway tped00680
Organism: Treponema pedis (Prokaryotes > Bacteria > Spirochaetota > Treponema)
The steps and any description are KEGG's general ones. This genome's genes are matched to them by orthology.
Class: Metabolism > Energy metabolism

Reactions
Glycine => L-Serine. 5,10-Methylenetetrahydrofolate + Glycine + H2O <=> Tetrahydrofolate + L-Serine (R00945, EC 2.1.2.1). Catalysed by glycine hydroxymethyltransferase: glyA (TPE_0765).
Hydroxypyruvate => D-Glycerate. D-Glycerate + NAD+ <=> Hydroxypyruvate + NADH + H+ (R01388, EC 1.1.1.29). Catalysed by glycerate dehydrogenase: hprA (TPE_1746).
2-Phospho-D-glycerate <=> Phosphoenolpyruvate. 2-Phospho-D-glycerate <=> Phosphoenolpyruvate + H2O (R00658, EC 4.2.1.11). Catalysed by enolase 1/2/3: eno (TPE_0252).
Acetate <=> Acetyl phosphate. ATP + Acetate <=> ADP + Acetyl phosphate (R00315, EC 2.7.2.1). Catalysed by acetate kinase: ackA (TPE_1898).
Acetyl phosphate <=> Acetyl-CoA. Acetyl-CoA + Orthophosphate <=> CoA + Acetyl phosphate (R00230, EC 2.3.1.8). Catalysed by phosphate acetyltransferase: pta (TPE_1070).
Acetate <=> Acetyl-CoA. ATP + Acetate + CoA <=> AMP + Diphosphate + Acetyl-CoA (R00235, EC 6.2.1.1). Catalysed by acetyl-CoA synthetase: TPE_0985.
Glycerone phosphate <=> D-Fructose 1,6-bisphosphate. D-Fructose 1,6-bisphosphate <=> Glycerone phosphate + D-Glyceraldehyde 3-phosphate (R01068, EC 4.1.2.13). Catalysed by fructose-bisphosphate aldolase, class I: TPE_0841.
D-Fructose 6-phosphate => D-Fructose 1,6-bisphosphate. ATP + D-Fructose 6-phosphate <=> ADP + D-Fructose 1,6-bisphosphate (R00756, EC 2.7.1.11). Catalysed by 6-phosphofructokinase 1: pfk (TPE_2769).
L-Serine => 5,10-Methylenetetrahydromethanopterin. L-Serine + 5,6,7,8-Tetrahydromethanopterin <=> 5,10-Methylenetetrahydromethanopterin + Glycine + H2O (R09099, EC 2.1.2.1). Catalysed by glycine hydroxymethyltransferase: glyA.
2-Phospho-D-glycerate <=> 3-Phospho-D-glycerate (R01518, EC 5.4.2.11). Catalysed by 2,3-bisphosphoglycerate-dependent phosphoglycerate mutase: TPE_0438, gpmA (TPE_2734).
